S-adenosylmethioninamine biosynthesis in Emergomyces africanus

Class: Amine and polyamine biosynthesis. Proteins placed by automatic annotation (unreviewed entries).

Other members. Genes: ACJ72_00534 (A0A1B7P7V9)
